Pathway: One carbon pool by folate - Calonectris borealis (Cory's shearwater)
KEGG pathway cbor00670
Organism: Calonectris borealis (Cory's shearwater) (Eukaryotes > Animals > Birds > other Neoaves)
Derived from the reference map by orthology, which does not show that the pathway is active here.
Only part of this genome's gene assignments is listed here.
Class: Metabolism > Metabolism of cofactors and vitamins

## C1-unit interconversion, eukaryotes (module M00141, complete in this genome)
1) Tetrahydrofolate <=> 5,10-Methylenetetrahydrofolate. 5,10-Methylenetetrahydrofolate + Glycine + H2O <=> Tetrahydrofolate + L-Serine (R00945, EC 2.1.2.1). Catalysed by glycine hydroxymethyltransferase: SHMT2 (142073828), SHMT1 (142089244).
2) 5,10-Methylenetetrahydrofolate <=> 5,10-Methenyltetrahydrofolate. 5,10-Methylenetetrahydrofolate + NADP+ <=> 5,10-Methenyltetrahydrofolate + NADPH (R01220, EC 1.5.1.5). Catalysed by methylenetetrahydrofolate dehydrogenase (NADP+) / methenyltetrahydrofolate cyclohydrolase / formyltetrahydrofolate synthetase: MTHFD1 (142082662). Alternatively: 5,10-Methylenetetrahydrofolate + NAD+ <=> 5,10-Methenyltetrahydrofolate + NADH (R01218, EC 1.5.1.15). Catalysed by methylenetetrahydrofolate dehydrogenase(NAD+) / 5,10-methenyltetrahydrofolate cyclohydrolase: 142082331, MTHFD2 (142093546).
3) 5,10-Methenyltetrahydrofolate <=> 10-Formyltetrahydrofolate. 5,10-Methenyltetrahydrofolate + H2O <=> 10-Formyltetrahydrofolate + H+ (R01655, EC 3.5.4.9). Catalysed by methylenetetrahydrofolate dehydrogenase (NADP+) / methenyltetrahydrofolate cyclohydrolase / formyltetrahydrofolate synthetase: MTHFD1; methylenetetrahydrofolate dehydrogenase(NAD+) / 5,10-methenyltetrahydrofolate cyclohydrolase: 142082331, MTHFD2.
4) 10-Formyltetrahydrofolate <=> Tetrahydrofolate. Tetrahydrofolate + Formate + ATP <=> ADP + Orthophosphate + 10-Formyltetrahydrofolate (R00943, EC 6.3.4.3). Catalysed by methylenetetrahydrofolate dehydrogenase (NADP+) / methenyltetrahydrofolate cyclohydrolase / formyltetrahydrofolate synthetase: MTHFD1; monofunctional C1-tetrahydrofolate synthase, mitochondrial: MTHFD1L (142080549).

## Methionine degradation (module M00035, complete in this genome)
1) L-Methionine => S-Adenosyl-L-methionine. Orthophosphate + Diphosphate + S-Adenosyl-L-methionine <=> ATP + L-Methionine + H2O (R00177, EC 2.5.1.6). Catalysed by S-adenosylmethionine synthetase: 142076028, MAT1A (142084157), MAT2B (142088626), MAT2A (142093551).
2) S-Adenosyl-L-methionine => S-Adenosyl-L-homocysteine. S-Adenosyl-L-methionine + DNA cytosine <=> S-Adenosyl-L-homocysteine + 5-Methylcytosine in DNA (R04858, EC 2.1.1.37). Catalysed by DNA (cytosine-5)-methyltransferase 1: DNMT1 (142073940); DNA (cytosine-5)-methyltransferase 3: DNMT3A (142079995).
3) S-Adenosyl-L-homocysteine => L-Homocysteine. S-Adenosyl-L-homocysteine + H2O <=> Adenosine + L-Homocysteine (R00192, EC 3.13.2.1). Catalysed by adenosylhomocysteinase: AHCYL2 (142078654), AHCY (142089605), AHCYL1 (142093131).
4) L-Serine + L-Homocysteine => L-Cystathionine. L-Serine + L-Homocysteine <=> L-Cystathionine + H2O (R01290, EC 4.2.1.22). Catalysed by cystathionine beta-synthase: 142092821, 142092843.

## Betaine biosynthesis, choline => betaine (module M00555, complete in this genome)
1) Choline => Betaine aldehyde. Choline + Acceptor <=> Betaine aldehyde + Reduced acceptor (R01025, EC 1.1.99.1). Catalysed by choline dehydrogenase: CHDH (142086247).
2) Betaine aldehyde => Betaine. Betaine aldehyde + NAD+ + H2O <=> Betaine + NADH + 2 H+ (R02565, EC 1.2.1.8). Catalysed by aldehyde dehydrogenase family 7 member A1: ALDH7A1 (142075890). Alternatively: Betaine aldehyde + NADP+ + H2O <=> Betaine + NADPH + 2 H+ (R02566, EC 1.2.1.8). Catalysed by aldehyde dehydrogenase family 7 member A1: ALDH7A1.

## Betaine metabolism, animals, betaine => glycine (module M00974, complete in this genome)
1) Betaine => N,N-Dimethylglycine. Betaine + L-Homocysteine <=> N,N-Dimethylglycine + L-Methionine (R02821, EC 2.1.1.5). Catalysed by betaine-homocysteine S-methyltransferase: 142075069, 142076083.
2) N,N-Dimethylglycine => Sarcosine. N,N-Dimethylglycine + Tetrahydrofolate + Electron-transferring flavoprotein <=> Sarcosine + 5,10-Methylenetetrahydrofolate + Reduced electron-transferring flavoprotein (R01565, EC 1.5.8.4). Catalysed by dimethylglycine dehydrogenase: DMGDH (142076082).
3) Sarcosine => Glycine. Sarcosine + Tetrahydrofolate + Electron-transferring flavoprotein <=> Glycine + 5,10-Methylenetetrahydrofolate + Reduced electron-transferring flavoprotein (R00611, EC 1.5.8.3). Catalysed by sarcosine dehydrogenase: SARDH (142091423).

## Further reactions
L-Cystathionine => L-Cysteine. L-Cystathionine + H2O <=> L-Cysteine + Ammonia + 2-Oxobutanoate (R01001, EC 4.4.1.1). Catalysed by cystathionine gamma-lyase: CTH (142084675).
5-Methyltetrahydrofolate <=> Tetrahydrofolate. 5-Methyltetrahydrofolate + L-Homocysteine <=> Tetrahydrofolate + L-Methionine (R00946, EC 2.1.1.13). Catalysed by 5-methyltetrahydrofolate--homocysteine methyltransferase: MTR (142080687).
Tetrahydrofolate <=> 5,10-Methylenetetrahydrofolate. [Protein]-S8-aminomethyldihydrolipoyllysine + Tetrahydrofolate <=> Dihydrolipoylprotein + 5,10-Methylenetetrahydrofolate + Ammonia (R04125, EC 2.1.2.10). Catalysed by glycine cleavage system T protein (aminomethyltransferase): AMT (142086340).
5,10-Methylenetetrahydrofolate => 5-Methyltetrahydrofolate. 5-Methyltetrahydrofolate + NADP+ <=> 5,10-Methylenetetrahydrofolate + NADPH + H+ (R01224, EC 1.5.1.53). Catalysed by methylenetetrahydrofolate reductase (NADPH): MTHFR (142092447).
5,10-Methylenetetrahydrofolate <=> Dihydrofolate. dUMP + 5,10-Methylenetetrahydrofolate <=> Dihydrofolate + dTMP (R02101, EC 2.1.1.45). Catalysed by thymidylate synthase: TYMS (142078841).
Dihydrofolate <=> Tetrahydrofolate. Tetrahydrofolate + NAD+ <=> Dihydrofolate + NADH + H+ (R00936, EC 1.5.1.3). Catalysed by dihydrofolate reductase: DHFR (142075602).
Dihydrofolate <=> Tetrahydrofolate. Tetrahydrofolate + NADP+ <=> Dihydrofolate + NADPH + H+ (R00939, EC 1.5.1.3). Catalysed by dihydrofolate reductase: DHFR.
5,10-Methenyltetrahydrofolate => Folinic acid. Folinic acid <=> 5,10-Methenyltetrahydrofolate + H2O (R02300, EC 2.1.2.10). Catalysed by glycine cleavage system T protein (aminomethyltransferase): AMT.
Folinic acid => 5,10-Methenyltetrahydrofolate. ATP + Folinic acid + H+ <=> ADP + Orthophosphate + 5,10-Methenyltetrahydrofolate (R02301, EC 6.3.3.2). Catalysed by 5-formyltetrahydrofolate cyclo-ligase: MTHFS (142086654).
5,10-Methenyltetrahydrofolate <=> 5-Formiminotetrahydrofolate. 5-Formiminotetrahydrofolate + H+ <=> 5,10-Methenyltetrahydrofolate + Ammonia (R02302, EC 4.3.1.4). Catalysed by glutamate formiminotransferase / formiminotetrahydrofolate cyclodeaminase: FTCD (142083824).
5-Formiminotetrahydrofolate <=> Tetrahydrofolate. 5-Formiminotetrahydrofolate + L-Glutamate <=> Tetrahydrofolate + N-Formimino-L-glutamate (R02287, EC 2.1.2.5). Catalysed by glutamate formiminotransferase / formiminotetrahydrofolate cyclodeaminase: FTCD.
5,10-Methenyltetrahydrofolate => Tetrahydrofolate. 5'-Phosphoribosylglycinamide + 5,10-Methenyltetrahydrofolate + H2O <=> 5'-Phosphoribosyl-N-formylglycinamide + Tetrahydrofolate (R04326, EC 2.1.2.2). Catalysed by phosphoribosylamine--glycine ligase / phosphoribosylglycinamide formyltransferase / phosphoribosylformylglycinamidine cyclo-ligase: 142091974, GART (142091992).
Folinic acid => Tetrahydrofolate. Folinic acid + L-Glutamate <=> Tetrahydrofolate + N-Formyl-L-glutamate (R03189, EC 2.1.2.5). Catalysed by glutamate formiminotransferase / formiminotetrahydrofolate cyclodeaminase: FTCD.
10-Formyltetrahydrofolate => Tetrahydrofolate. 10-Formyltetrahydrofolate + NADP+ + H2O <=> Tetrahydrofolate + CO2 + NADPH + H+ (R00941, EC 1.5.1.6). Catalysed by formyltetrahydrofolate dehydrogenase: ALDH1L2 (142085358).
10-Formyltetrahydrofolate <=> Tetrahydrofolate. 10-Formyltetrahydrofolate + 5'-Phosphoribosylglycinamide <=> Tetrahydrofolate + 5'-Phosphoribosyl-N-formylglycinamide (R04325, EC 2.1.2.2). Catalysed by phosphoribosylamine--glycine ligase / phosphoribosylglycinamide formyltransferase / phosphoribosylformylglycinamidine cyclo-ligase: 142091974, GART.
10-Formyltetrahydrofolate <=> Tetrahydrofolate. 10-Formyltetrahydrofolate + 1-(5'-Phosphoribosyl)-5-amino-4-imidazolecarboxamide <=> Tetrahydrofolate + 1-(5'-Phosphoribosyl)-5-formamido-4-imidazolecarboxamide (R04560, EC 2.1.2.3). Catalysed by phosphoribosylaminoimidazolecarboxamide formyltransferase / IMP cyclohydrolase: ATIC (142083793).
Glycine + S-Adenosyl-L-methionine => Sarcosine + S-Adenosyl-L-homocysteine. S-Adenosyl-L-methionine + Glycine <=> S-Adenosyl-L-homocysteine + Sarcosine (R00367, EC 2.1.1.20). Catalysed by glycine N-methyltransferase: GNMT (142081012).
Folate => Tetrahydrofolate. Tetrahydrofolate + 2 NAD+ <=> Folate + 2 NADH + 2 H+ (R00937, EC 1.5.1.3). Catalysed by dihydrofolate reductase: DHFR.
Folate => Tetrahydrofolate. Tetrahydrofolate + 2 NADP+ <=> Folate + 2 NADPH + 2 H+ (R00940, EC 1.5.1.3). Catalysed by dihydrofolate reductase: DHFR.
Folate <=> Dihydrofolate. Dihydrofolate + NAD+ <=> Folate + NADH + H+ (R02235, EC 1.5.1.3). Catalysed by dihydrofolate reductase: DHFR.
Folate <=> Dihydrofolate. Dihydrofolate + NADP+ <=> Folate + NADPH + H+ (R02236, EC 1.5.1.3). Catalysed by dihydrofolate reductase: DHFR.

## Other genes on the map
GLDC (142075214): (RefSeq) glycine dehydrogenase (decarboxylating), mitochondrial [K00281; EC 1.4.4.2]
DLD (142080405): (RefSeq) dihydrolipoyl dehydrogenase, mitochondrial [K00382; EC 1.8.1.4]
GCSH (142087339): glycine cleavage system H protein [K02437]

## Modules complete in this genome
Methionine degradation (M00035)
C1-unit interconversion, eukaryotes (M00141)
Cysteine biosynthesis, homocysteine + serine => cysteine (M00338)
Betaine biosynthesis, choline => betaine (M00555)
Glycine cleavage system (M00621)
Betaine metabolism, animals, betaine => glycine (M00974)
